iYL619_PCP (YeastsModels): genome-scale metabolic model of Yarrowia lipolytica CLIB122

The model has 1142 reactions, 970 metabolites and 619 genes. Metabolites by compartment: cytoplasm 552, extracellular 253, mitochondrion 164, boundary 1.

Subsystems (reactions, genes):
- Transport, Extracellular: 130, 40
- Exchange reaction: 125, 0
- Transport, Mitochondrial: 105, 16
- Purine metabolism: 65, 42
- Pyrimidine metabolism: 59, 26
- Fatty acid metabolism: 56, 9
- Fatty acid elongation: 33, 5
- Cysteine and methionine metabolism: 31, 26
- Sphingolipid metabolism: 31, 12
- Glycerophospholipid metabolism: 26, 24
- Arginine and proline metabolism: 23, 21
- Glycolysis/Gluconeogenesis: 22, 36
- Fatty acid biosynthesis: 21, 4
- Valine, leucine and isoleucine degradation: 21, 13
- Glycine, serine and threonine metabolism: 20, 18
- Valine, leucine and isoleucine biosynthesis: 20, 14
- Phenylalanine, tyrosine and tryptophan biosynthesis: 17, 13
- Tryptophan metabolism: 17, 16
- Steroid biosynthesis: 14, 14
- Vitamin B6 metabolism: 14, 7
- Nicotinate and nicotinamide metabolism: 12, 9
- Starch and sucrose metabolism: 12, 14
- Terpenoid backbone biosynthesis: 12, 10
- Alanine, aspartate and glutamate metabolism: 11, 11
- Folate biosynthesis: 11, 7
- Porphyrin and chlorophyll metabolism: 11, 10
- Riboflavin metabolism: 11, 13
- Citrate cycle (TCA cycle): 11, 18
- Amino sugar and nucleotide sugar metabolism: 10, 17
- Inositol phosphate metabolism: 10, 9
- One carbon pool by folate: 10, 9
- Pantothenate and CoA biosynthesis: 10, 8
- Pentose phosphate pathway: 10, 11
- Thiamine metabolism: 10, 3
- Fructose and mannose metabolism: 9, 12
- Glycerolipid metabolism: 9, 17
- Histidine metabolism: 9, 7
- Lysine biosynthesis: 9, 6
- Pyruvate metabolism: 9, 12
- Oxidative phosphorylation: 8, 60
- Tyrosine metabolism: 8, 6
- Ubiquinone and other terpenoid-quinone biosynthesis: 8, 5
- Glutathione metabolism: 7, 8
- Methane metabolism: 7, 14
- Glyoxylate and dicarboxylate metabolism: 6, 11
- Phenylalanine metabolism: 6, 8
- Propanoate metabolism: 6, 3
- Sulfur metabolism: 6, 6
- beta-Alanine metabolism: 4, 10
- Butanoate metabolism: 4, 4
- Galactose metabolism: 4, 4
- Synthesis and degradation of ketone bodies: 4, 5
- N-Glycan biosynthesis: 4, 8
- Lysine degradation: 3, 3
- Taurine and hypotaurine metabolism: 3, 1
- Nitrogen metabolism: 2, 2
- Pentose and glucuronate interconversions: 2, 2
- Maintenance: 1, 0
- Biomass biosynthesis: 1, 0
- Transport, mitochondrial: 1, 0
- Glycerolipid Metabolism: 1, 0

Biomass reaction Biomass: 0.2815 1,3-beta-D-Glucan + 0.2471 L-Alanine + 0.0482 AMP + 0.1464 L-Arginine + 0.1647 L-Asparagine + 0.1647 L-Aspartate + 86.7881 ATP + 0.0368 CMP + 0.0305 L-Cysteine + 0.0244 dAMP + 0.024 dCMP + 0.024 dGMP + 0.0244 dTMP + 0.0054 Ergosterol + 0.2013 L-Glutamine + 0.2013 L-Glutamate + 0.18 Glycine + 0.2591 Chitin (monomer) + 0.0593 GMP + 83.689 H2O + 0.0946 L-Histidine + 0.1342 L-Isoleucine + 0.2684 L-Leucine + 0.2135 L-Lysine + 0.0704 Mannan + 0.0946 L-Methionine + 0.0013 Phosphatidate, yeast-specific + 0.0141 Phosphatidylcholine, yeast-specific + 0.0103 phosphatidylethanolamine, yeast-specific + 0.1464 L-Phenylalanine + 0.1434 L-Proline + 0.0038 phosphatidylserine, yeast-specific + 0.0125 phosphatidyl-1D-myo-inositol, yeast-specific + 0.1708 L-Serine + 0.02 Sulfate + 0.1861 L-Threonine + 0.002 Trehalose + 0.3333 triglyceride, yeast-specific + 0.0305 L-Tryptophan + 0.0946 L-Tyrosine + 0.0397 UMP + 0.061 L-Valine + 0.0253 zymosterol => 86.7881 ADP + 86.7881 H+ + 86.7881 Phosphate